Malonyl-CoA biosynthesis in Aspergillus brasiliensis CBS 101740

Class: Lipid metabolism. Proteins placed by automatic annotation (unreviewed entries).

Sub-pathway: malonyl-CoA from acetyl-CoA
Step 1 of 1: biotin carboxylase (EC 6.3.4.14); acetyl-CoA carboxylase (EC 6.4.1.2). Genes: ASPBRDRAFT_341015 (A0A1L9U753)
  N(6)-biotinyl-L-lysyl-[protein] + hydrogencarbonate + ATP = N(6)-carboxybiotinyl-L-lysyl-[protein] + ADP + phosphate + H(+) [RHEA:13501]
  hydrogencarbonate + acetyl-CoA + ATP = malonyl-CoA + ADP + phosphate + H(+) [RHEA:11308]
